XIAP: predicted functional interactions
Reactome functional interaction network. Organism: Homo sapiens.

- XIAP has a predicted functional interaction (classifier score) with AIFM1 (0.93), BIRC7 (0.95), BIRC8 (0.97), CASP12 (0.91), CASP4 (0.91), CASP6 (0.92), E2F1 (0.89), EGFR (0.89), HTRA2 (0.94), MAGED1 (0.91), NOD2 (0.88), RAC1 (0.94), RAC3 (0.88), RIPK1 (0.89), UBE2D1 (0.91), UBE2D4 (0.91).